RNA processing > RNA modification > N6-threonylcarbamoylation > KEOPS/EKC threonylcarbamoyl-AMP synthase complex > component PCC1
Phyllostachys edulis, MapMan bin assignment (PLAZA 5.0)

Identifier: 16.5.2.2.4
Parent bin: RNA processing > RNA modification > N6-threonylcarbamoylation > KEOPS/EKC threonylcarbamoyl-AMP synthase complex

Genes assigned to this bin (1):
- PH02Gene35733
